Secondary bile acid biosynthesis - Phaeobacter inhibens DSM 17395
KEGG pathway pga00121
Organism: Phaeobacter inhibens DSM 17395 (Prokaryotes > Bacteria > Alphaproteobacteria > Phaeobacter)
Genes are placed on KEGG's reference pathway by orthology. The organism may not use every step.
Class: Metabolism > Lipid metabolism

## Genes
  PGA1_c29980: putative short chain dehydrogenase [K00076; EC 1.1.1.159]
